Riboflavin biosynthesis in Dyella jiangningensis

Class: Cofactor biosynthesis. Proteins placed by automatic annotation (unreviewed entries).

Sub-pathway: 2-hydroxy-3-oxobutyl phosphate from D-ribulose 5-phosphate
Step 1 of 1: 3,4-dihydroxy-2-butanone-4-phosphate synthase (EC 4.1.99.12). Genes: ribB (CA260_03990, A0A328P4V1)
  D-ribulose 5-phosphate = (2S)-2-hydroxy-3-oxobutyl phosphate + formate + H(+) [RHEA:18457]

Sub-pathway: 5-amino-6-(D-ribitylamino)uracil from GTP
Step 2 of 4: diaminohydroxyphosphoribosylaminopyrimidine deaminase (EC 3.5.4.26); 5-amino-6-(5-phosphoribosylamino)uracil reductase (EC 1.1.1.193). Genes: CA260_03970 (A0A328P7Q5)
  2,5-diamino-6-hydroxy-4-(5-phosphoribosylamino)-pyrimidine + H2O + H(+) = 5-amino-6-(5-phospho-D-ribosylamino)uracil + NH4(+) [RHEA:21868]
  5-amino-6-(5-phospho-D-ribitylamino)uracil + NADP(+) = 5-amino-6-(5-phospho-D-ribosylamino)uracil + NADPH + H(+) [RHEA:17845]

Sub-pathway: riboflavin from 2-hydroxy-3-oxobutyl phosphate and 5-amino-6-(D-ribitylamino)uracil
Step 1 of 2: 6,7-dimethyl-8-ribityllumazine synthase (EC 2.5.1.78). Genes: ribH (CA260_04000, A0A328P6Z2)
  (2S)-2-hydroxy-3-oxobutyl phosphate + 5-amino-6-(D-ribitylamino)uracil = 6,7-dimethyl-8-(1-D-ribityl)lumazine + phosphate + 2 H2O + H(+) [RHEA:26152]
